# Pentose phosphate pathway - Cytobacillus oceanisediminis
KEGG pathway bon00030
Organism: Cytobacillus oceanisediminis (Prokaryotes > Bacteria > Bacilli > Cytobacillus)
Genes are placed on KEGG's reference pathway by orthology. The organism may not use every step.
Class: Metabolism > Carbohydrate metabolism

[Pentose phosphate pathway (Pentose phosphate cycle) (module M00004, complete in this genome)]
1. beta-D-Glucose 6-phosphate => D-Glucono-1,5-lactone 6-phosphate. beta-D-Glucose 6-phosphate + NADP+ <=> D-Glucono-1,5-lactone 6-phosphate + NADPH + H+ (R02736, EC 1.1.1.363, 1.1.1.49). Catalysed by glucose-6-phosphate 1-dehydrogenase: A361_15680, A361_20015. Alternatively: beta-D-Glucose 6-phosphate + NAD+ <=> D-Glucono-1,5-lactone 6-phosphate + NADH + H+ (R10907, EC 1.1.1.363). Catalysed by glucose-6-phosphate 1-dehydrogenase: A361_15680, A361_20015.
2. D-Glucono-1,5-lactone 6-phosphate => 6-Phospho-D-gluconate. D-Glucono-1,5-lactone 6-phosphate + H2O <=> 6-Phospho-D-gluconate (R02035, EC 3.1.1.31). Catalysed by 6-phosphogluconolactonase: A361_05100.
3. 6-Phospho-D-gluconate => D-Ribulose 5-phosphate. 6-Phospho-D-gluconate + NADP+ <=> D-Ribulose 5-phosphate + CO2 + NADPH + H+ (R01528, EC 1.1.1.44). Catalysed by 6-phosphogluconate dehydrogenase: A361_15675, A361_20020, A361_26640. Alternatively: 6-Phospho-D-gluconate + NAD+ <=> D-Ribulose 5-phosphate + CO2 + NADH + H+ (R10221, EC 1.1.1.343). Catalysed by 6-phosphogluconate dehydrogenase: A361_15675, A361_20020, A361_26640.
4. D-Ribulose 5-phosphate <=> D-Xylulose 5-phosphate (R01529, EC 5.1.3.1). Catalysed by ribulose-phosphate 3-epimerase: A361_09450.
5. From the product of step 3: D-Ribulose 5-phosphate <=> D-Ribose 5-phosphate. D-Ribose 5-phosphate <=> D-Ribulose 5-phosphate (R01056, EC 5.3.1.6). Catalysed by ribose 5-phosphate isomerase B: A361_25945.
6. D-Ribose 5-phosphate + D-Xylulose 5-phosphate <=> Sedoheptulose 7-phosphate + D-Glyceraldehyde 3-phosphate. Sedoheptulose 7-phosphate + D-Glyceraldehyde 3-phosphate <=> D-Ribose 5-phosphate + D-Xylulose 5-phosphate (R01641, EC 2.2.1.1). Catalysed by transketolase: A361_10370.
7. Sedoheptulose 7-phosphate + D-Glyceraldehyde 3-phosphate <=> D-Erythrose 4-phosphate + D-Fructose 6-phosphate (R08575, EC 2.2.1.2). Catalysed by transaldolase: A361_26040.
8. D-Erythrose 4-phosphate + D-Xylulose 5-phosphate <=> D-Fructose 6-phosphate + D-Glyceraldehyde 3-phosphate. D-Fructose 6-phosphate + D-Glyceraldehyde 3-phosphate <=> D-Erythrose 4-phosphate + D-Xylulose 5-phosphate (R01067, EC 2.2.1.1). Catalysed by transketolase: A361_10370.
9. D-Fructose 6-phosphate <=> alpha-D-Glucose 6-phosphate. alpha-D-Glucose 6-phosphate <=> D-Fructose 6-phosphate (R13199, EC 5.3.1.9). Catalysed by glucose-6-phosphate isomerase: A361_23405.
10. alpha-D-Glucose 6-phosphate <=> beta-D-Glucose 6-phosphate (R02739, EC 5.3.1.9). Catalysed by glucose-6-phosphate isomerase: A361_23405.

[Formaldehyde assimilation, ribulose monophosphate pathway (module M00345, complete in this genome)]
1. D-Ribulose 5-phosphate + Formaldehyde <=> D-arabino-Hex-3-ulose 6-phosphate (R05338, EC 4.1.2.43). Catalysed by 3-hexulose-6-phosphate synthase: A361_15685, A361_15780, A361_26060.
2. D-arabino-Hex-3-ulose 6-phosphate <=> D-Fructose 6-phosphate (R05339, EC 5.3.1.27). Catalysed by 6-phospho-3-hexuloisomerase: A361_15690, A361_26105.
3. D-Fructose 6-phosphate => D-Fructose 1,6-bisphosphate. ATP + D-Fructose 6-phosphate <=> ADP + D-Fructose 1,6-bisphosphate (R00756, EC 2.7.1.11). Catalysed by 6-phosphofructokinase 1: A361_22215.
4. D-Fructose 1,6-bisphosphate <=> D-Glyceraldehyde 3-phosphate. D-Fructose 1,6-bisphosphate <=> Glycerone phosphate + D-Glyceraldehyde 3-phosphate (R01068, EC 4.1.2.13). Catalysed by fructose-bisphosphate aldolase, class II: A361_26045.

[Further reactions]
  2-Dehydro-3-deoxy-6-phospho-D-gluconate <=> D-Glyceraldehyde 3-phosphate + Pyruvate (R05605, EC 4.1.2.14). Catalysed by 2-dehydro-3-deoxyphosphogluconate aldolase / (4S)-4-hydroxy-2-oxoglutarate aldolase: A361_26075.
  D-Ribose 5-phosphate <=> 5-Phospho-alpha-D-ribose 1-diphosphate. ATP + D-Ribose 5-phosphate <=> AMP + 5-Phospho-alpha-D-ribose 1-diphosphate (R01049, EC 2.7.6.1). Catalysed by ribose-phosphate pyrophosphokinase: A361_00325.
  2-Dehydro-3-deoxy-D-gluconate => 2-Dehydro-3-deoxy-6-phospho-D-gluconate. ATP + 2-Dehydro-3-deoxy-D-gluconate <=> ADP + 2-Dehydro-3-deoxy-6-phospho-D-gluconate (R01541, EC 2.7.1.45). Catalysed by 2-dehydro-3-deoxygluconokinase: A361_26110.
  D-Fructose 1,6-bisphosphate => D-Fructose 6-phosphate. D-Fructose 1,6-bisphosphate + H2O <=> D-Fructose 6-phosphate + Orthophosphate (R00762, EC 3.1.3.11). Catalysed by fructose-1,6-bisphosphatase II: glpX (A361_26030).
  alpha-D-Glucose 6-phosphate <=> beta-D-Fructose 6-phosphate (R02740, EC 5.3.1.9). Catalysed by glucose-6-phosphate isomerase: A361_23405.
  D-Gluconic acid => 6-Phospho-D-gluconate. ATP + D-Gluconic acid <=> ADP + 6-Phospho-D-gluconate (R01737, EC 2.7.1.12). Catalysed by gluconokinase: A361_26630.
  D-Gluconic acid => 2-Keto-D-gluconic acid. D-Gluconic acid + FAD <=> 2-Keto-D-gluconic acid + FADH2 (R01741, EC 1.1.99.3). Catalysed by gluconate 2-dehydrogenase alpha chain: A361_05435; gluconate 2-dehydrogenase gamma chain: A361_05440.
  D-Ribose <=> D-Ribose 5-phosphate. ATP + D-Ribose <=> ADP + D-Ribose 5-phosphate (R01051, EC 2.7.1.15). Catalysed by ribokinase: A361_25370.
  alpha-D-Ribose 1-phosphate <=> D-Ribose 5-phosphate (R01057, EC 5.4.2.2, 5.4.2.7). Catalysed by phosphoglucomutase: A361_06540; phosphopentomutase: A361_19845, A361_25470.
  beta-D-Glucose <=> D-Glucono-1,5-lactone. beta-D-Glucose + NAD+ <=> D-Glucono-1,5-lactone + NADH + H+ (R01520, EC 1.1.1.47). Catalysed by glucose 1-dehydrogenase: A361_11330.
  beta-D-Glucose <=> D-Glucono-1,5-lactone. beta-D-Glucose + NADP+ <=> D-Glucono-1,5-lactone + NADPH + H+ (R01521, EC 1.1.1.47). Catalysed by glucose 1-dehydrogenase: A361_11330.
  2-Deoxy-D-ribose 1-phosphate <=> 2-Deoxy-D-ribose 5-phosphate (R02749, EC 5.4.2.7). Catalysed by phosphopentomutase: A361_19845, A361_25470.
  2-Deoxy-D-ribose 5-phosphate <=> D-Glyceraldehyde 3-phosphate. 2-Deoxy-D-ribose 5-phosphate <=> D-Glyceraldehyde 3-phosphate + Acetaldehyde (R01066, EC 4.1.2.4). Catalysed by deoxyribose-phosphate aldolase: A361_21160.
  Deoxyribose <=> 2-Deoxy-D-ribose 5-phosphate. 2-Deoxy-D-ribose 5-phosphate + ADP <=> Deoxyribose + ATP (R02750, EC 2.7.1.15). Catalysed by ribokinase: A361_25370.

[Modules complete in this genome]
  Formaldehyde assimilation, ribulose monophosphate pathway (M00345)
  Pentose phosphate pathway (Pentose phosphate cycle) (M00004)
  PRPP biosynthesis, ribose-5P => PRPP (M00005)
  Pentose phosphate pathway, oxidative phase, glucose-6P => ribulose-5P (M00006)
  Pentose phosphate pathway, non-oxidative phase, fructose-6P => ribose-5P (M00007)
